Novobiocin biosynthesis - Celeribacter indicus
KEGG pathway cid00401
Organism: Celeribacter indicus (Prokaryotes > Bacteria > Alphaproteobacteria > Celeribacter)
Derived from the reference map by orthology, which does not show that the pathway is active here.
Class: Metabolism > Biosynthesis of other secondary metabolites

Reactions:
* L-Tyrosine <=> 3-(4-Hydroxyphenyl)pyruvate. L-Tyrosine + 2-Oxoglutarate <=> 3-(4-Hydroxyphenyl)pyruvate + L-Glutamate (R00734, EC 2.6.1.1, 2.6.1.9). Catalysed by aspartate aminotransferase: P73_3546; aspartate aminotransferase: P73_0569; histidinol-phosphate aminotransferase: P73_3661, P73_1272.
* Prephenate => 3-(4-Hydroxyphenyl)pyruvate. Prephenate + NAD+ <=> 3-(4-Hydroxyphenyl)pyruvate + CO2 + NADH + H+ (R01728, EC 1.3.1.12). Catalysed by cyclohexadieny/prephenate dehydrogenase: P73_3660.
